Organism: Zea mays Il14H
Source: MaizeGDB_E2P2_Il14H E2P2 pathway table (computationally predicted pathway/genome database)

Reactions in order:
1. β-D-fructofuranose 6-phosphate <=> α-D-glucose 6-phosphate (EC 5.3.1.9)
   enzyme: glucose-6-phosphate isomerase, encoded by Zm00028ab059920, Zm00028ab103080, Zm00028ab323710, Zm00028ab407390
2. D-glucopyranose 6-phosphate <=> α-D-glucopyranose 1-phosphate (EC 5.4.2.2)
   enzyme: phosphoglucomutase (alpha-D-glucose-1,6-bisphosphate-dependent), encoded by Zm00028ab037970, Zm00028ab055570, Zm00028ab164290, Zm00028ab222420, Zm00028ab314140, Zm00028ab316990, Zm00028ab336710
3. H+ + α-D-glucopyranose 1-phosphate + ATP => ADP-α-D-glucose + diphosphate (EC 2.7.7.27)
   enzyme: glucose-1-phosphate adenylyltransferase, encoded by Zm00028ab017880, Zm00028ab043780, Zm00028ab056990, Zm00028ab078030, Zm00028ab099620, Zm00028ab163620, Zm00028ab181860, Zm00028ab191720, Zm00028ab280250, Zm00028ab304770, Zm00028ab311660, Zm00028ab357570
4. ADP-α-D-glucose + a (1→4)-α-D-glucan => ADP + a (1→4)-α-D-glucan (EC 2.4.1.21)
   enzyme: starch synthase, encoded by Zm00028ab065270, Zm00028ab071090, Zm00028ab197470, Zm00028ab200260, Zm00028ab229110, Zm00028ab261890, Zm00028ab287160, Zm00028ab359340, Zm00028ab363410, Zm00028ab371720, Zm00028ab386200, Zm00028ab424310, Zm00028ab443330
5. a (1→4)-α-D-glucan => a (1,6)-α-D-glucosyl-(1,4)-α-glucan (EC 2.4.1.18)
   no enzyme is linked to this step in the database
6. n (1,6)-α-D-glucosyl-(1,4)-α-glucan + n H2O => n maltooligosaccharide + n (1,6)-α-D-glucosyl-(1,4)-α-glucan (EC 3.2.1.68)
   enzyme: isoamylase, encoded by Zm00028ab087480, Zm00028ab103300, Zm00028ab103310, Zm00028ab179790, Zm00028ab185850, Zm00028ab205210, Zm00028ab236980, Zm00028ab278470, Zm00028ab295070, Zm00028ab323980, Zm00028ab333760, Zm00028ab426610, Zm00028ab426620, Zm00028ab431170
7. n (1,6)-α-D-glucosyl-(1,4)-α-glucan => n amylopectin (location: chloroplast stroma)
   no enzyme is linked to this step in the database
8. ADP-α-D-glucose + n (1→4)-α-D-glucan => ADP + n α-amylose (EC 2.4.1.242)
   enzyme: NDP-glucose--starch glucosyltransferase, encoded by Zm00028ab000070, Zm00028ab313310, Zm00028ab388150
   follows step 4
9. n α-amylose => n amylopectin (EC 2.4.1.18)
   enzyme: 1,4-alpha-glucan branching enzyme, encoded by Zm00028ab085180, Zm00028ab234870, Zm00028ab249860, Zm00028ab279000, Zm00028ab301960, Zm00028ab367480, Zm00028ab382060
10. n amylopectin + α-amylose => n starch
   no enzyme is linked to this step in the database
   follows step 8, 7

Genes (60): Zm00028ab059920, Zm00028ab103080, Zm00028ab323710, Zm00028ab407390, Zm00028ab037970, Zm00028ab055570, Zm00028ab164290, Zm00028ab222420, Zm00028ab314140, Zm00028ab316990, Zm00028ab336710, Zm00028ab017880, Zm00028ab043780, Zm00028ab056990, Zm00028ab078030, Zm00028ab099620, Zm00028ab163620, Zm00028ab181860, Zm00028ab191720, Zm00028ab280250, Zm00028ab304770, Zm00028ab311660, Zm00028ab357570, Zm00028ab065270, Zm00028ab071090, Zm00028ab197470, Zm00028ab200260, Zm00028ab229110, Zm00028ab261890, Zm00028ab287160, Zm00028ab359340, Zm00028ab363410, Zm00028ab371720, Zm00028ab386200, Zm00028ab424310, Zm00028ab443330, Zm00028ab087480, Zm00028ab103300, Zm00028ab103310, Zm00028ab179790, Zm00028ab185850, Zm00028ab205210, Zm00028ab236980, Zm00028ab278470, Zm00028ab295070, Zm00028ab323980, Zm00028ab333760, Zm00028ab426610, Zm00028ab426620, Zm00028ab431170, Zm00028ab000070, Zm00028ab313310, Zm00028ab388150, Zm00028ab085180, Zm00028ab234870, Zm00028ab249860, Zm00028ab279000, Zm00028ab301960, Zm00028ab367480, Zm00028ab382060

This is the pathway starch biosynthesis

Identifier: PWY-622
Pathway class: Glycogen and Starch Biosynthesis
Part of: superpathway of sucrose and starch metabolism I (non-photosynthetic tissue)
Linked pathways: 3-phospho-D-glycerate -> Calvin-Benson-Bassham cycle; β-D-fructofuranose 6-phosphate -> Calvin-Benson-Bassham cycle; starch -> starch degradation II
Expected taxonomic range: Rhodophyta; Cyanobacteriota; Viridiplantae
Evidence in the reference record: experimental
References: PMID 10929100, 18400487, 23393426, 18815382, 11208806, 21185717, 12239416

Summary (from the reference record of this pathway):
General Background Glycogen and starch, megadalton-sized glucose polymers, are the major reservoir of readily available energy and carbon compounds in most living organisms, ranging from archaea, eubacteria and yeasts, up to higher eukaryotes including plants and animals. Only parasites seem to lack enzymes for the metabolism of these compounds [PMID 12175798]. The linkages between the glucose units in glycogen are comprised of approximately 90% α-1,4 linkages, with the remainder being α-1,6 branch glucosyl linkages. The average chain length is about 12 to 14 glucose units. T he structure of starch in higher plants differs from that of glycogen in animals and bacteria in that amylopectin, a major component of starch, has a highly organized structure designated as tandem-cluster structure, in which the structural unit clusters are tandem-linked to form amylopectin molecules. The tandem-cluster structure of amylopectin is considered to be synthesized by concerted reactions catalyzed by three classes of enzymes, i.e. starch synthase, starch branching enzyme and starch debranching enzyme, each of which is composed of multiple isozymes having different contribution to the cluster structure. In contrast, it is generally accepted that glycogen can be synthesized by a single form of glycogen synthase and glycogen branching enzyme in animals and bacteria. Glycogen and starch synthases are classified in two large and distinct famillies: the mammalian and yeast enzymes utilize UDP-α-D-glucose as the glucosyl group donor (see glycogen biosynthesis), while bacterial and plant enzymes prefer ADP-α-D-glucose (see glycogen biosynthesis I (from ADP-D-Glucose) and starch biosynthesis). It has been reported that cyanobacteria synthesize glycogen while red algae produce floridean-starch with structure that is intermediate between starch and glycogen, and that green algae accumulate amylopectin-like polysaccharides. However, some cyanobacteria have distinct α-polyglucans (which were designated as semi-amylopectin), making them a transition point between glycogen and starch biosynthesis [PMID 15695453]. About This Pathway Starch is an α-glucan. Its counter part in animals is glycogen. There are two types of starch: amylose and amylopectin. Amylose contains up to several thousand α-glucosyl units linked almost exclusively in α(1->4) linkage with very few branches of α(1->6) linkage. Amylose accounts for 30% of starch. Amylopectin, on the other hand is a much more branched molecule and contains up to several million glucosyl residues. Amylopectin accounts for 70% of starch. Starch is synthesized in plastids, including chloroplasts in photosynthetic tissues and amyloplasts in non-photosynthetic tissues such as seeds, roots, and tubers. Starch synthesized in chloroplasts of photosynthetic tissues is degraded to hexoses during the dark period. The derived hexoses are exported to the cytosol and used in sucrose synthesis. But the majority of hexoses derived from starch degradation are converted to triose phosphate which is then transported to the cytosol for sucrose synthesis. Sucrose can be readily transported to non-photosynthetic tissues to support plant growth or for starch synthesis in amyloplasts. The starch biosynthesis pathway depicted here includes both chloroplast and amyloplast pathways. The starting point for chloroplast pathway is fructose-6-phosphate, a product of photosynthetic carbon fixation. The starting point for amyloplast pathway is glucose-1-phosphate, a product of sucrose degradation. Studies from potato, pea, and maize indicate that glucose-6-phosphate, in addition to glucose-1-phosphate, can be imported into the amyloplast and can serve as the starting point for starch biosynthesis [PMID 10929100].
